Organism: Prasinoderma coloniale
Source: MapMan bin assignment (PLAZA 5.0)

Genes assigned to this bin (1):
- PRCOL_00001546

MapMan bin: Solute transport > porins > outer membrane porin (OEP21)
Identifier: 24.4.2
Parent bin: Solute transport > porins
